Riboflavin metabolism in Sulfitobacter geojensis MM 124
Subsystem of EMBL GEMs Sulfitobacter geojensis MM 124, a genome-scale metabolic model of Sulfitobacter geojensis MM 124. It holds 3 reactions and 4 genes.
The model file names no subsystems; reactions are grouped by the subsystem or pathway that their identifiers have in BiGG, VMH, KEGG or MetaCyc, so a group may be only a fragment of its pathway.

1. ACP1 FMN, EC 3.1.3.2
   FMN + H2O → Phosphate + Riboflavin  (cytosol)
   Genes: surE

2. GTP cyclohydrolase II
   GTP + 3 H2O → Formate + 2 H+ + Diphosphate + 2 5 Diamino 6 hydroxy 4 5 phosphoribosylamino pyrimidine  (cytosol)
   Genes: ribA or ribB

3. Diaminohydroxyphosphoribosylaminopyrimidine deaminase
   H+ + H2O + 2 5 Diamino 6 hydroxy 4 5 phosphoribosylamino pyrimidine → 5-Amino-6-(5'-phosphoribosylamino)uracil + Ammonium  (cytosol)
   Genes: WP_025044256.1